A KEGG organism pathway
Organism: Prunus dulcis (almond) (Eukaryotes > Plants > Eudicots > Rose family)
Genes are placed on KEGG's reference pathway by orthology. The organism may not use every step.
Only part of this genome's gene assignments is listed here.

Genes:
117633476: ABC transporter A family member 1 isoform X1 [K05643]
117618589: ABC transporter B family member 28 [K05657]
117614996: ABC transporter B family member 11-like [K05658; EC 7.6.2.2]
117615724: ABC transporter B family member 11-like [K05658; EC 7.6.2.2]
117616523: putative multidrug resistance protein [K05658; EC 7.6.2.2]
117618472: ABC transporter B family member 19-like [K05658; EC 7.6.2.2]
117620048: ABC transporter B family member 20 [K05658; EC 7.6.2.2]
117620288: LOW QUALITY PROTEIN: ABC transporter B family member 4-like [K05658; EC 7.6.2.2]
117621127: ABC transporter B family member 19 [K05658; EC 7.6.2.2]
117621296: ABC transporter B family member 11-like [K05658; EC 7.6.2.2]
117621373: ABC transporter B family member 11-like isoform X1 [K05658; EC 7.6.2.2]
117622341: ABC transporter B family member 15-like [K05658; EC 7.6.2.2]
117622971: ABC transporter B family member 19-like [K05658; EC 7.6.2.2]
117623026: ABC transporter B family member 15-like [K05658; EC 7.6.2.2]
117624461: ABC transporter B family member 9 isoform X1 [K05658; EC 7.6.2.2]
117625825: putative multidrug resistance protein [K05658; EC 7.6.2.2]
117625849: putative multidrug resistance protein [K05658; EC 7.6.2.2]
117627269: ABC transporter B family member 2-like [K05658; EC 7.6.2.2]
117632589: ABC transporter B family member 11-like [K05658; EC 7.6.2.2]
117633840: ABC transporter B family member 1 [K05658; EC 7.6.2.2]
117634140: ABC transporter B family member 13-like [K05658; EC 7.6.2.2]
117635892: putative ABC transporter B family member 8 [K05658; EC 7.6.2.2]
117636166: ABC transporter B family member 11-like [K05658; EC 7.6.2.2]
117638364: ABC transporter B family member 4-like [K05658; EC 7.6.2.2]
117631168: ABC transporter B family member 25, mitochondrial [K05662]
117620797: ABC transporter C family member 13 isoform X1 [K05674]
117612201: ABC transporter G family member 22-like isoform X1 [K05681]
117613964: ABC transporter G family member 14 isoform X1 [K05681]
117615949: ABC transporter G family member 21 [K05681]
117618995: ABC transporter G family member 6-like [K05681]
117620301: ABC transporter G family member 4 [K05681]
117622780: ABC transporter G family member 10-like [K05681]
117624065: ABC transporter G family member 15-like [K05681]
117624642: ABC transporter G family member 15-like [K05681]
117626217: ABC transporter G family member 10 [K05681]
117626650: ABC transporter G family member 23 [K05681]
117626736: ABC transporter G family member 5 [K05681]
117627090: ABC transporter G family member 17-like [K05681]
117629837: ABC transporter G family member 20-like [K05681]
117631213: ABC transporter G family member 7 [K05681]
117631522: ABC transporter G family member 11-like [K05681]
117632412: ABC transporter G family member 11-like [K05681]
117632532: ABC transporter G family member 11-like [K05681]
117632990: ABC transporter G family member 26 [K05681]
117633267: ABC transporter G family member 17-like [K05681]
117636178: ABC transporter G family member 22-like isoform X1 [K05681]
117636311: ABC transporter G family member 25 [K05681]
117636930: ABC transporter G family member 9-like [K05681]
117636932: ABC transporter G family member 9-like [K05681]
117637937: ABC transporter G family member 11-like [K05681]
117614237: pleiotropic drug resistance protein 1-like [K08711]
117614238: pleiotropic drug resistance protein 1-like [K08711]
117620736: pleiotropic drug resistance protein 1-like isoform X1 [K08711]
117621217: ABC transporter G family member 29-like [K08711]
117621218: ABC transporter G family member 29-like [K08711]
117621359: ABC transporter G family member 29-like isoform X1 [K08711]
117622548: LOW QUALITY PROTEIN: pleiotropic drug resistance protein 3-like [K08711]
117623498: pleiotropic drug resistance protein 1-like isoform X1 [K08711]
117627801: pleiotropic drug resistance protein 3-like [K08711]
117631046: pleiotropic drug resistance protein 3-like isoform X1 [K08711]
117631627: pleiotropic drug resistance protein 2-like [K08711]
117631745: ABC transporter G family member 31 [K08711]
117632912: pleiotropic drug resistance protein 2-like [K08711]
117632913: pleiotropic drug resistance protein 2-like [K08711]
117632914: pleiotropic drug resistance protein 2-like isoform X1 [K08711]
117634577: pleiotropic drug resistance protein 1-like [K08711]
117635845: ABC transporter G family member 32 [K08711]
117636471: pleiotropic drug resistance protein 1-like [K08711]
117636495: pleiotropic drug resistance protein 1-like [K08711]
117636625: pleiotropic drug resistance protein 1-like [K08711]
117617271: ABC transporter D family member 1 isoform X1 [K25819; EC 7.6.2.4]

Name of this pathway: ABC transporters - Prunus dulcis (almond)
KEGG pathway pdul02010
Class: Environmental Information Processing > Membrane transport

The ATP-binding cassette (ABC) transporters form one of the largest known protein families, and are widespread in bacteria, archaea, and eukaryotes. They couple ATP hydrolysis to active transport of a wide variety of substrates such as ions, sugars, lipids, sterols, peptides, proteins, and drugs. The structure of a prokaryotic ABC transporter usually consists of three components; typically two integral membrane proteins each having six transmembrane segments, two peripheral proteins that bind and hydrolyze ATP, and a periplasmic (or lipoprotein) substrate-binding protein. Many of the genes for the three components form operons as in fact observed in many bacterial and archaeal genomes. On the other hand, in a typical eukaryotic ABC transporter, the membrane spanning protein and the ATP-binding protein are fused, forming a multi-domain protein with the membrane-spanning domain (MSD) and the nucleotide-binding domain (NBD).
